Polyketide sugar unit biosynthesis - Candidatus Planktophila versatilis
KEGG pathway pvs00523
Organism: Candidatus Planktophila versatilis (Prokaryotes > Bacteria > Actinomycetota > Planktophila)
The steps and any description are KEGG's general ones. This genome's genes are matched to them by orthology.
Class: Metabolism > Metabolism of terpenoids and polyketides

dTDP-L-Rha biosynthesis, Glc-1P => dTDP-L-Rha (module M00793, partly present)
1) D-Glucose 1-phosphate => dTDP-glucose. dTTP + D-Glucose 1-phosphate <=> Diphosphate + dTDP-glucose (R02328, EC 2.7.7.24). Catalysed by glucose-1-phosphate thymidylyltransferase: A1sIA79_00155.
2) dTDP-glucose => dTDP-4-oxo-6-deoxy-D-glucose. dTDP-glucose <=> dTDP-4-oxo-6-deoxy-D-glucose + H2O (R06513, EC 4.2.1.46). Catalysed by dTDP-glucose 4,6-dehydratase: A1sIA79_00150.
3) dTDP-4-oxo-6-deoxy-D-glucose <=> dTDP-4-dehydro-beta-L-rhamnose (R06514, EC 5.1.3.13). Catalysed by dTDP-4-dehydrorhamnose 3,5-epimerase: A1sIA79_00145.
4) dTDP-4-dehydro-beta-L-rhamnose => dTDP-L-rhamnose. Reaction R02777. No gene is listed for this step.
